# ABC transporters - Persicobacter psychrovividus
KEGG pathway ppsv02010
Organism: Persicobacter psychrovividus (Prokaryotes > Bacteria > Bacteroidota > Persicobacter)
The steps and any description are KEGG's general ones. This genome's genes are matched to them by orthology.
Class: Environmental Information Processing > Membrane transport

Interactions and regulation (reference wiring, genes placed by orthology)
Lipopolysaccharide is linked to the complex of rfbB_2 + PEPS_08790 [wzm] (relation type not given).
Fe3+ is linked to PEPS_05320 [afuC] (relation type not given).
Molybdate is linked to the complex of modC + PEPS_27490 [modB] + PEPS_27480 [modA] (relation type not given).
Lipoprotein is linked to the complex of lolD + PEPS_00200 [lolC_E_F]/PEPS_22480 [lolC_E_F] (relation type not given).
Lipopolysaccharide is linked to the complex of lptB + PEPS_03660 [lptG] (relation type not given).
Heme is linked to the complex of PEPS_19960 [ccmA] + PEPS_23020 [ccmB] + PEPS_23030 [ccmC] (relation type not given).
Betaine/Choline/L-Proline is linked to the complex of PEPS_40600 [proV] + PEPS_40590 [proW] + PEPS_11050 [proX]/PEPS_40580 [proX] (relation type not given).
Phospholipid is linked to the complex of PEPS_20670 [mlaF] + PEPS_20660 [mlaE] + PEPS_06510 [mlaD] (relation type not given).
Zinc cation/Manganese/Fe2+ is linked to the complex of mntB + mntD + mntC + mntA (relation type not given).

Genes
PEPS_27480: molybdate ABC transporter substrate-binding protein [K02020]
PEPS_27490: molybdenum ABC transporter permease subunit [K02018]
modC (PEPS_27500): GTPase [K02017; EC 7.3.2.5]
PEPS_05320: hypothetical protein [K02010; EC 7.2.2.7]
PEPS_11050: glycine/betaine ABC transporter [K02002]
PEPS_40580: glycine/betaine ABC transporter [K02002]
PEPS_40590: glycine/betaine ABC transporter permease [K02001]
PEPS_40600: ABC transporter ATP-binding protein [K02000; EC 7.6.2.9]
PEPS_06510: organic solvent ABC transporter substrate-binding protein [K02067]
PEPS_20660: ABC transporter permease [K02066]
PEPS_20670: phosphonate ABC transporter ATP-binding protein [K02065]
mntA (PEPS_11630): manganese-binding lipoprotein MntA [K11707]
mntC (PEPS_11610): manganese transport system membrane protein MntC [K11708]
mntD (PEPS_11600): manganese transport system membrane protein MntD [K11709]
mntB (PEPS_11620): manganese transport system ATP-binding protein MntB [K11710; EC 7.2.2.5]
PEPS_08790: transport permease protein [K09690]
rfbB_2 (PEPS_08800): ABC transporter ATP-binding protein [K09691; EC 7.5.2.14]
PEPS_00200: membrane protein [K09808]
PEPS_22480: permease [K09808]
lolD (PEPS_08350): lipoprotein-releasing system ATP-binding protein LolD [K09810; EC 7.6.2.-]
PEPS_23030: heme exporter protein C [K02195]
PEPS_23020: cytochrome C biogenesis protein CcmB [K02194]
PEPS_19960: ATP-binding protein [K02193; EC 7.6.2.5]
PEPS_03660: membrane protein [K11720]
lptB (PEPS_26200): ABC transporter ATP-binding protein [K06861; EC 7.5.2.5]
ftsX (PEPS_15780): cell division protein FtsX [K09811]
ftsE (PEPS_20080): phosphonate ABC transporter ATP-binding protein [K09812]
PEPS_19380: ABC transporter ATP-binding protein [K11085; EC 7.5.2.6]
PEPS_24540: ABC transporter [K18889]
PEPS_20040: xenobiotic ABC transporter ATP-binding protein [K18890]
